Streptococcus pneumoniae Taiwan19F-14: enzymatic reactions outside pathways, EC 3.4

Source: SPNE487213Cyc

Reactions:
- a [protein] N-terminal L-glutamate + H2O <=> L-glutamate + a peptide (EC 3.4.11.7; 3.4.11.7-RXN)
   enzyme: glutamyl aminopeptidase, encoded by pepA (SPT_1783); located in cytoplasm
- a [Cys-Gly]-S-conjugate + H2O <=> an L-cysteine-S-conjugate + glycine (EC 3.4.11.2; RXN-6642)
   enzyme: aminopeptidase N, encoded by SPT_1402; located in cytoplasm
- a polypeptide <=> 2 polypeptide (EC 3.4.11.2; 3.4.11.2-RXN)
   enzyme: aminopeptidase N, encoded by SPT_1402; located in cytoplasm
- a protein <=> a peptide + a peptide (EC 3.4.23.49; 3.4.21.87-RXN)
   enzyme: protease, encoded by SPT_1398; located in cytoplasm
- a protein + H2O <=> n peptide (EC 3.4.24.55; 3.4.24.55-RXN)
   enzyme: protease, encoded by SPT_1398; located in cytoplasm
- an oligopeptide + H2O <=> a peptide + a peptide (EC 3.4.21.83; 3.4.21.83-RXN)
   enzyme: protease, encoded by SPT_1398; located in cytoplasm
- a protein <=> a peptide + a peptide (EC 3.4.24.11; 3.4.24.11-RXN)
   enzyme: endopeptidase O, encoded by SPT_1587; located in cytoplasm
- a prolipoprotein + H2O <=> a lipoprotein + a cleaved lipoprotein signal peptide (EC 3.4.23.36; 3.4.23.36-RXN)
   enzyme: lipoprotein signal peptidase, encoded by lspA (SPT_1271); located in cytoplasm
- a protein <=> a peptide + a peptide (EC 3.4.21.92; 3.4.21.92-RXN)
   enzyme: protease, encoded by SPT_1398; located in cytoplasm
   enzyme: ATP-dependent Clp protease proteolytic subunit, encoded by clpP (SPT_0761); located in cytoplasm
   enzyme: serine protease, encoded by SPT_0666; located in cell wall
- a dipeptide with proline at the C-terminal + H2O <=> L-proline + a standard α amino acid (EC 3.4.13.9; 3.4.13.9-RXN)
   enzyme: Xaa-Pro dipeptidase, encoded by SPT_0239, SPT_1529; located in cytoplasm
- a peptide with N-terminal L-methionine + H2O <=> L-methionine + a peptide (EC 3.4.11.18; 3.4.11.18-RXN)
   enzyme: methionine aminopeptidase, encoded by map (SPT_1130); located in cytoplasm
- a tripeptide + H2O <=> a dipeptide + a standard α amino acid (EC 3.4.11.4; 3.4.11.4-RXN)
   enzyme: peptidase T, encoded by pepT (SPT_1055); located in cytoplasm
- a peptide with a leader sequence + H2O <=> a peptide + a leader sequence (EC 3.4.21.89; 3.4.21.89-RXN)
   enzyme: signal peptidase I, encoded by lepB1 (SPT_0440); located in cell wall
   enzyme: signal peptidase I, encoded by lepB2 (SPT_1058); located in unknown space
- a lipid II + H2O <=> a N-acetylglucosamine--N-acetylmuramyl-(tetrapeptide) pyrophosphoryl-undecaprenol + D-alanine (EC 3.4.16.4; 3.4.16.4-RXN)
   enzyme: D-alanyl-D-alanine carboxypeptidase, encoded by SPT_0654; located in unknown space
- a dipetide with L-aspartate at the N-terminal + H2O <=> L-aspartate + a standard α amino acid (EC 3.4.13.21; 3.4.13.21-RXN)
   enzyme: dipeptidase PepV, encoded by pepV (SPT_0647); located in cytoplasm
- a bleomycin + H2O <=> a deamido-bleomycin (EC 3.4.22.40; 3.4.22.40-RXN)
   enzyme: aminopeptidase C, encoded by SPT_0326; located in cytoplasm
- a polypeptide <=> 2 polypeptide (EC 3.4.21; RXN0-3182)
   enzyme: serine protease, encoded by SPT_0666; located in cell wall
- a protein <=> a peptide + a peptide (EC 3.4.21; RXN0-5103)
   enzyme: serine protease, encoded by SPT_0666; located in cell wall
- UDP-N-acetylmuramoyl-L-alanyl-D-glutamyl-meso-2,6-diaminopimelyl-D-alanyl-D-alanine + H2O <=> UDP-N-acetylmuramoyl-L-alanyl-D-γ-glutamyl-meso-2,6-diaminoheptanedioate-D-alanine + D-alanine (EC 3.4.17.8; 3.4.17.8-RXN)
   enzyme: D-alanyl-D-alanine carboxypeptidase, encoded by SPT_0654; located in unknown space
- a O-sialoglycoprotein + H2O <=> n peptide (EC 3.4.24.57; 3.4.24.57-RXN)
   enzyme: putative DNA-binding/iron metalloprotein/AP endonuclease, encoded by SPT_0176; located in cytoplasm
- 2 peptidoglycan dimer (S. aureus) + 3 H2O <=> H+ + a peptidoglycan with D,D cross-link (S. aureus) + 4 D-alanine + di-trans,octa-cis-undecaprenyl diphosphate (EC 3.4.16.4; RXN-11065)
   enzyme: D-alanyl-D-alanine carboxypeptidase, encoded by SPT_0654; located in unknown space
- a protein <=> a peptide + a peptide (EC 3.4.21.53; 3.4.21.53-RXN)
   enzyme: serine protease, encoded by SPT_0666; located in cell wall
   enzyme: ATP-dependent protease La, encoded by SPT_1947; located in unknown space
- a protein + H2O <=> a peptide + a standard α amino acid (EC 3.4.11; RXN0-5052)
   enzyme: aminopeptidase PepS, encoded by SPT_0323; located in cytoplasm
- a protein + H2O <=> a dipeptide + a peptide (EC 3.4.14.11; 3.4.14.11-RXN)
   enzyme: x-prolyl-dipeptidyl aminopeptidase, encoded by SPT_1305; located in extracellular space
- 4-hydroxy-2-nonenal-[Cys-Gly] conjugate + H2O <=> 4-hydroxy-2-nonenal-[L-Cys] conjugate + glycine (EC 3.4.11.2; RXN-13677)
   enzyme: aminopeptidase N, encoded by SPT_1402; located in cytoplasm
- a protein + H2O <=> a standard α amino acid + a peptide (EC 3.4.11.23; RXN0-5204)
   enzyme: aminopeptidase PepS, encoded by SPT_0323; located in cytoplasm
- a 5-oxoprolyl-peptide + H2O <=> a peptide + 5-oxoproline (EC 3.4.19.3; PYROGLUTAMYL-PEPTIDASE-I-RXN)
   enzyme: pyrrolidone-carboxylate peptidase, encoded by pcp1 (SPT_1344), pcp2 (SPT_2055); located in cytoplasm
